Organism: Pseudomonas endophytica. Proteins placed by automatic annotation (unreviewed entries).

Sub-pathway: (S)-tetrahydrodipicolinate from L-aspartate
Step 1 of 4: aspartate kinase (EC 2.7.2.4). Genes: AQS70_05300 (A0A0Q0T6L2)
  L-aspartate + ATP = 4-phospho-L-aspartate + ADP [RHEA:23776]
Step 2 of 4: aspartate-semialdehyde dehydrogenase (EC 1.2.1.11). Genes: asd (AQS70_17975, A0A0Q0WV78)
  L-aspartate 4-semialdehyde + phosphate + NADP(+) = 4-phospho-L-aspartate + NADPH + H(+) [RHEA:24284]
Step 3 of 4: 4-hydroxy-tetrahydrodipicolinate synthase (EC 4.3.3.7). Genes: dapA (AQS70_13380, A0A0Q0SZV3)
  L-aspartate 4-semialdehyde + pyruvate = (2S,4S)-4-hydroxy-2,3,4,5-tetrahydrodipicolinate + H2O + H(+) [RHEA:34171]
Step 4 of 4: 4-hydroxy-tetrahydrodipicolinate reductase (EC 1.17.1.8). Genes: dapB (AQS70_05855, A0A0Q0XWP3)
  (S)-2,3,4,5-tetrahydrodipicolinate + NAD(+) + H2O = (2S,4S)-4-hydroxy-2,3,4,5-tetrahydrodipicolinate + NADH + H(+) [RHEA:35323]
  (S)-2,3,4,5-tetrahydrodipicolinate + NADP(+) + H2O = (2S,4S)-4-hydroxy-2,3,4,5-tetrahydrodipicolinate + NADPH + H(+) [RHEA:35331]

Sub-pathway: LL-2,6-diaminopimelate from (S)-tetrahydrodipicolinate (succinylase route)
Step 1 of 3: 2,3,4,5-tetrahydropyridine-2,6-dicarboxylate N-succinyltransferase (EC 2.3.1.117). Genes: dapD (AQS70_08470, A0A0Q0XUA6)
  (S)-2,3,4,5-tetrahydrodipicolinate + succinyl-CoA + H2O = (S)-2-succinylamino-6-oxoheptanedioate + CoA [RHEA:17325]
Step 3 of 3: succinyl-diaminopimelate desuccinylase (EC 3.5.1.18). Genes: AQS70_22125 (A0A0Q0SQN3)
  N-succinyl-(2S,6S)-2,6-diaminopimelate + H2O = (2S,6S)-2,6-diaminopimelate + succinate [RHEA:22608]

Sub-pathway: DL-2,6-diaminopimelate from LL-2,6-diaminopimelate
Step 1 of 1: diaminopimelate epimerase (EC 5.1.1.7). Genes: dapF (AQS70_17265, A0A0Q0X3D1)
  (2S,6S)-2,6-diaminopimelate = meso-2,6-diaminopimelate [RHEA:15393]

Sub-pathway: L-lysine from DL-2,6-diaminopimelate
Step 1 of 1: diaminopimelate decarboxylase (EC 4.1.1.20). Genes: lysA (AQS70_17270, A0A0Q0SY44)
  meso-2,6-diaminopimelate + H(+) = L-lysine + CO2 [RHEA:15101]

Pathway: L-lysine biosynthesis via DAP pathway (amino-acid biosynthesis) in Pseudomonas endophytica.
